DNA replication in Caballeronia hypogeia

Class: Genetic information processing. Proteins placed by automatic annotation (unreviewed entries).

Member: ribonucleoside-diphosphate reductase (EC 1.17.4.1). Genes: AWB79_05671 (A0A158CMW6), AWB79_05667 (A0A158CN55)
  a 2'-deoxyribonucleoside 5'-diphosphate + [thioredoxin]-disulfide + H2O = a ribonucleoside 5'-diphosphate + [thioredoxin]-dithiol [RHEA:23252]
